MapMan bin: Secondary metabolism > phenolics > flavonoid biosynthesis > isoflavonoids > 2-hydroxyisoflavanone dehydratase
Species: Avicennia marina
Database: MapMan bin assignment (PLAZA 5.0)
Identifier: 9.2.2.9.2
Parent bin: Secondary metabolism > phenolics > flavonoid biosynthesis > isoflavonoids

Genes assigned to this bin (2):
- MSTRG.24749
- MSTRG.4015
